# Solute transport > channels > MIP family > small basic intrinsic protein (SIP)

Organism: Calamus simplicifolius
Source: MapMan bin assignment (PLAZA 5.0)

Genes assigned to this bin (2):
- CALSI_Maker00013617
- CALSI_Maker00031797

Identifier: 24.3.1.4
Parent bin: Solute transport > channels > MIP family
